Translation factors in Salmonella enterica sub enterica serovar Typhimurium LT2

Genome GCF_000006945.2 (Gammaproteobacteria); 13 of 21 orthologous groups present.

- SUI1, Translation initiation factor 1 (eIF-1/SUI1) (COG0023): STM1706 (NP_460665.1, 108 aa)
- TufA, Translation elongation factor EF-Tu, a GTPase (COG0050): STM3445 (NP_462349.1, 394 aa), STM4146 (NP_463015.1, 394 aa)
- Pth, Peptidyl-tRNA hydrolase (COG0193; EC 3.1.1.29): STM1783 (NP_460739.3, 202 aa)
  an N-acyl-L-alpha-aminoacyl-tRNA + H2O = an N-acyl-L-amino acid + a tRNA + H(+)
- PrfA, Protein chain release factor RF1 (COG0216): STM1776 (NP_460732.1, 360 aa)
- Efp, Translation elongation factor P (EF-P)/translation initiation factor 5A (eIF-5A) (COG0231): STM2211 (NP_461155.3, 267 aa), STM4334 (NP_463198.1, 188 aa)
- Tsf, Translation elongation factor EF-Ts (COG0264): STM0217 (NP_459222.1, 283 aa)
- InfC, Translation initiation factor IF-3 (COG0290): STM1334 (NP_460300.3, 144 aa)
- InfA, Translation initiation factor IF-1 (COG0361): STM0953 (NP_459929.1, 72 aa)
- FusA, Translation elongation factor EF-G, a GTPase (COG0480): STM3446 (NP_462350.1, 704 aa)
- InfB, Translation initiation factor IF-2, a GTPase (COG0532): STM3286 (NP_462199.1, 892 aa)
- PrfB, Protein chain release factor PrfB (COG1186): STM0240 (NP_459245.1, 140 aa), STM0315 (NP_459312.1, 204 aa), STM3041 (NP_461957.3, 293 aa)
- SelB, Selenocysteine-specific translation elongation factor SelB (COG3276): STM3682 (NP_462582.1, 616 aa)
- PrfC, Peptide chain release factor RF-3 (COG4108): STM4560 (NP_463416.1, 529 aa)
Not found in this genome: SUI2 (COG1093), GCD2 (COG1184), eRF1 (COG1503), GCD7 (COG1601), TIF6 (COG1976), EFB1 (COG2092), TEF1 (COG5256), GCD11 (COG5257)
